MapMan bin: Cell wall organisation > cell wall proteins > hydroxyproline-rich glycoprotein activities > arabinogalactan-protein activities > classical arabinogalactan protein
Species: Magnolia biondii
Database: MapMan bin assignment (PLAZA 5.0)
Identifier: 21.4.1.1.1
Parent bin: Cell wall organisation > cell wall proteins > hydroxyproline-rich glycoprotein activities > arabinogalactan-protein activities

Genes assigned to this bin (2):
- MBI10_g41700_MAGBIO
- MBI07_g19312_MAGBIO
